A KEGG organism pathway
Organism: Agromyces mangrovi Wang et al. 2018 (Prokaryotes > Bacteria > Actinomycetota > Agromyces)
Projected from a reference pathway through KEGG orthologs, so not all of it need apply to this organism.

[Reaction sequence 1 (genes listed for only part of it)]
1) L-Leucine <=> 4-Methyl-2-oxopentanoate. L-Leucine + 2-Oxoglutarate <=> 4-Methyl-2-oxopentanoate + L-Glutamate (R01090, EC 2.6.1.42). Catalysed by branched-chain amino acid aminotransferase: ilvE (GCM10025877_02240).
2) 4-Methyl-2-oxopentanoate + Enzyme N6-(lipoyl)lysine => [Dihydrolipoyllysine-residue (2-methylpropanoyl)transferase] S-(3-methylbutanoyl)dihydrolipoyllysine. 4-Methyl-2-oxopentanoate + Thiamin diphosphate <=> 3-Methyl-1-hydroxybutyl-ThPP + CO2 (R07601, EC 1.2.4.4). Catalysed by 2-oxoisovalerate dehydrogenase E1 component subunit alpha: GCM10025877_15090, GCM10025877_29810; 2-oxoisovalerate dehydrogenase E1 component subunit beta: GCM10025877_15080, GCM10025877_29820. Then: 3-Methyl-1-hydroxybutyl-ThPP + Enzyme N6-(lipoyl)lysine <=> [Dihydrolipoyllysine-residue (2-methylpropanoyl)transferase] S-(3-methylbutanoyl)dihydrolipoyllysine + Thiamin diphosphate (R07602, EC 1.2.4.4). Catalysed by 2-oxoisovalerate dehydrogenase E1 component subunit alpha: GCM10025877_15090, GCM10025877_29810; 2-oxoisovalerate dehydrogenase E1 component subunit beta: GCM10025877_15080, GCM10025877_29820.
3) [Dihydrolipoyllysine-residue (2-methylpropanoyl)transferase] S-(3-methylbutanoyl)dihydrolipoyllysine => 3-Methylbutanoyl-CoA + Enzyme N6-(dihydrolipoyl)lysine. 3-Methylbutanoyl-CoA + Enzyme N6-(dihydrolipoyl)lysine <=> CoA + [Dihydrolipoyllysine-residue (2-methylpropanoyl)transferase] S-(3-methylbutanoyl)dihydrolipoyllysine (R04097, EC 2.3.1.168). Catalysed by 2-oxoisovalerate dehydrogenase E2 component (dihydrolipoyl transacylase): GCM10025877_15070, pdhC (GCM10025877_29830).
4) Enzyme N6-(dihydrolipoyl)lysine => Enzyme N6-(lipoyl)lysine. Enzyme N6-(dihydrolipoyl)lysine + NAD+ <=> Enzyme N6-(lipoyl)lysine + NADH + H+ (R07618, EC 1.8.1.4). Catalysed by dihydrolipoyl dehydrogenase: pdhD (GCM10025877_32530).
5) From the product of step 3: 3-Methylbutanoyl-CoA => 3-Methylcrotonyl-CoA. 3-Methylbutanoyl-CoA + FAD <=> 3-Methylcrotonyl-CoA + FADH2 (R04095, EC 1.3.8.7). Catalysed by acyl-CoA dehydrogenase: acd (GCM10025877_12560), GCM10025877_29070.
6) 3-Methylcrotonyl-CoA => 3-Methylglutaconyl-CoA. ATP + 3-Methylcrotonyl-CoA + HCO3- <=> ADP + Orthophosphate + 3-Methylglutaconyl-CoA (R04138, EC 6.4.1.4). Catalysed by 3-methylcrotonyl-CoA carboxylase alpha subunit: GCM10025877_29900; 3-methylcrotonyl-CoA carboxylase beta subunit: GCM10025877_29890.
7) 3-Methylglutaconyl-CoA <=> (S)-3-Hydroxy-3-methylglutaryl-CoA. Reaction R02085. No gene is listed for this step.
8) (S)-3-Hydroxy-3-methylglutaryl-CoA => Acetoacetate. Reaction R01360. No gene is listed for this step.

[Further reactions]
  Propanoyl-CoA => (S)-Methylmalonyl-CoA. ATP + Propanoyl-CoA + HCO3- <=> ADP + Orthophosphate + (S)-Methylmalonyl-CoA (R01859, EC 6.4.1.3). Catalysed by propionyl-CoA carboxylase beta subunit: GCM10025877_27020; acetyl-CoA/propionyl-CoA/long-chain acyl-CoA carboxylase, biotin carboxylase, biotin carboxyl carrier protein: GCM10025877_26950.
  L-Leucine <=> 4-Methyl-2-oxopentanoate. L-Leucine + H2O + NAD+ <=> 4-Methyl-2-oxopentanoate + Ammonia + NADH + H+ (R01088, EC 1.4.1.9). Catalysed by leucine dehydrogenase: ldh_2 (GCM10025877_07270).
  3-Methyl-2-oxobutanoic acid + Thiamin diphosphate => 2-Methyl-1-hydroxypropyl-ThPP. 3-Methyl-2-oxobutanoic acid + Thiamin diphosphate <=> 2-Methyl-1-hydroxypropyl-ThPP + CO2 (R07599, EC 1.2.4.4). Catalysed by 2-oxoisovalerate dehydrogenase E1 component subunit alpha: GCM10025877_15090, GCM10025877_29810; 2-oxoisovalerate dehydrogenase E1 component subunit beta: GCM10025877_15080, GCM10025877_29820.
  2-Methyl-1-hydroxypropyl-ThPP + Enzyme N6-(lipoyl)lysine <=> [Dihydrolipoyllysine-residue (2-methylpropanoyl)transferase] S-(2-methylpropanoyl)dihydrolipoyllysine + Thiamin diphosphate (R07600, EC 1.2.4.4). Catalysed by 2-oxoisovalerate dehydrogenase E1 component subunit alpha: GCM10025877_15090, GCM10025877_29810; 2-oxoisovalerate dehydrogenase E1 component subunit beta: GCM10025877_15080, GCM10025877_29820.
  (S)-3-Methyl-2-oxopentanoic acid + Thiamin diphosphate => 2-Methyl-1-hydroxybutyl-ThPP. (S)-3-Methyl-2-oxopentanoic acid + Thiamin diphosphate <=> 2-Methyl-1-hydroxybutyl-ThPP + CO2 (R07603, EC 1.2.4.4). Catalysed by 2-oxoisovalerate dehydrogenase E1 component subunit alpha: GCM10025877_15090, GCM10025877_29810; 2-oxoisovalerate dehydrogenase E1 component subunit beta: GCM10025877_15080, GCM10025877_29820.
  Enzyme N6-(lipoyl)lysine + 2-Methyl-1-hydroxybutyl-ThPP => [Dihydrolipoyllysine-residue (2-methylpropanoyl)transferase] S-(2-methylbutanoyl)dihydrolipoyllysine + Thiamin diphosphate. 2-Methyl-1-hydroxybutyl-ThPP + Enzyme N6-(lipoyl)lysine <=> [Dihydrolipoyllysine-residue (2-methylpropanoyl)transferase] S-(2-methylbutanoyl)dihydrolipoyllysine + Thiamin diphosphate (R07604, EC 1.2.4.4). Catalysed by 2-oxoisovalerate dehydrogenase E1 component subunit alpha: GCM10025877_15090, GCM10025877_29810; 2-oxoisovalerate dehydrogenase E1 component subunit beta: GCM10025877_15080, GCM10025877_29820.
  [Dihydrolipoyllysine-residue (2-methylpropanoyl)transferase] S-(2-methylbutanoyl)dihydrolipoyllysine => (S)-2-Methylbutanoyl-CoA + Enzyme N6-(dihydrolipoyl)lysine. (S)-2-Methylbutanoyl-CoA + Enzyme N6-(dihydrolipoyl)lysine <=> CoA + [Dihydrolipoyllysine-residue (2-methylpropanoyl)transferase] S-(2-methylbutanoyl)dihydrolipoyllysine (R03174, EC 2.3.1.168). Catalysed by 2-oxoisovalerate dehydrogenase E2 component (dihydrolipoyl transacylase): GCM10025877_15070, pdhC.
  (S)-2-Methylbutanoyl-CoA => 2-Methylbut-2-enoyl-CoA. (S)-2-Methylbutanoyl-CoA + Acceptor <=> 2-Methylbut-2-enoyl-CoA + Reduced acceptor (R03172, EC 1.3.8.5, 1.3.8.7). Catalysed by acyl-CoA dehydrogenase: acd, GCM10025877_29070; short-chain 2-methylacyl-CoA dehydrogenase: fadE19 (GCM10025877_29910).
  2-Methylbut-2-enoyl-CoA => (2S,3S)-3-Hydroxy-2-methylbutanoyl-CoA. (2S,3S)-3-Hydroxy-2-methylbutanoyl-CoA <=> 2-Methylbut-2-enoyl-CoA + H2O (R04204, EC 4.2.1.17). Catalysed by 3-hydroxyacyl-CoA dehydrogenase / enoyl-CoA hydratase / 3-hydroxybutyryl-CoA epimerase: fadB (GCM10025877_29040).
  (2S,3S)-3-Hydroxy-2-methylbutanoyl-CoA <=> 2-Methylacetoacetyl-CoA. (2S,3S)-3-Hydroxy-2-methylbutanoyl-CoA + NAD+ <=> 2-Methylacetoacetyl-CoA + NADH + H+ (R04203, EC 1.1.1.35). Catalysed by 3-hydroxyacyl-CoA dehydrogenase / enoyl-CoA hydratase / 3-hydroxybutyryl-CoA epimerase: fadB.
  2-Methylacetoacetyl-CoA => Propanoyl-CoA + Acetyl-CoA. Propanoyl-CoA + Acetyl-CoA <=> CoA + 2-Methylacetoacetyl-CoA (R00927, EC 2.3.1.16). Catalysed by acetyl-CoA acyltransferase: fadA_1 (GCM10025877_00580), fadA_2 (GCM10025877_26510).
  Acetyl-CoA <=> Acetoacetyl-CoA. 2 Acetyl-CoA <=> CoA + Acetoacetyl-CoA (R00238, EC 2.3.1.16, 2.3.1.9). Catalysed by acetyl-CoA C-acetyltransferase: atoB_1 (GCM10025877_12510), GCM10025877_23130, GCM10025877_28710, atoB_2 (GCM10025877_29050); acetyl-CoA acyltransferase: fadA_1, fadA_2.
  [Dihydrolipoyllysine-residue (2-methylpropanoyl)transferase] S-(2-methylpropanoyl)dihydrolipoyllysine => 2-Methylpropanoyl-CoA + Enzyme N6-(dihydrolipoyl)lysine. 2-Methylpropanoyl-CoA + Enzyme N6-(dihydrolipoyl)lysine <=> CoA + [Dihydrolipoyllysine-residue (2-methylpropanoyl)transferase] S-(2-methylpropanoyl)dihydrolipoyllysine (R02662, EC 2.3.1.168). Catalysed by 2-oxoisovalerate dehydrogenase E2 component (dihydrolipoyl transacylase): GCM10025877_15070, pdhC.
  2-Methylpropanoyl-CoA => 2-Methylprop-2-enoyl-CoA. 2-Methylpropanoyl-CoA + Acceptor <=> 2-Methylprop-2-enoyl-CoA + Reduced acceptor (R02661, EC 1.3.8.5, 1.3.8.7). Catalysed by acyl-CoA dehydrogenase: acd, GCM10025877_29070; short-chain 2-methylacyl-CoA dehydrogenase: fadE19.
  2-Methylprop-2-enoyl-CoA => (S)-3-Hydroxyisobutyryl-CoA. 2-Methylprop-2-enoyl-CoA + H2O <=> (S)-3-Hydroxyisobutyryl-CoA (R04224, EC 4.2.1.17). Catalysed by 3-hydroxyacyl-CoA dehydrogenase / enoyl-CoA hydratase / 3-hydroxybutyryl-CoA epimerase: fadB.
  (S)-Methylmalonate semialdehyde => Methylmalonate. (S)-Methylmalonate semialdehyde + NAD+ + H2O <=> Methylmalonate + NADH + H+ (R03869, EC 1.2.1.3). Catalysed by aldehyde dehydrogenase (NAD+): GCM10025877_29320.
  3-Methylcrotonyl-CoA <=> 3-Hydroxyisovaleryl-CoA. 3-Hydroxyisovaleryl-CoA <=> 3-Methylcrotonyl-CoA + H2O (R04137, EC 4.2.1.17). Catalysed by 3-hydroxyacyl-CoA dehydrogenase / enoyl-CoA hydratase / 3-hydroxybutyryl-CoA epimerase: fadB.
  Acetoacetate <=> Acetoacetyl-CoA. Succinyl-CoA + Acetoacetate <=> Succinate + Acetoacetyl-CoA (R00410, EC 2.8.3.5). Catalysed by 3-oxoacid CoA-transferase subunit A: GCM10025877_23110, GCM10025877_28810; 3-oxoacid CoA-transferase subunit B: GCM10025877_23120, GCM10025877_28820.
  L-Valine <=> 3-Methyl-2-oxobutanoic acid. L-Valine + 2-Oxoglutarate <=> 3-Methyl-2-oxobutanoic acid + L-Glutamate (R01214, EC 2.6.1.42). Catalysed by branched-chain amino acid aminotransferase: ilvE.
  L-Valine <=> 3-Methyl-2-oxobutanoic acid. L-Valine + H2O + NAD+ <=> 3-Methyl-2-oxobutanoic acid + Ammonia + NADH + H+ (R01434, EC 1.4.1.9). Catalysed by leucine dehydrogenase: ldh_2.
  2-Methyl-3-oxopropanoate => Propanoyl-CoA. 2-Methyl-3-oxopropanoate + CoA + NAD+ <=> Propanoyl-CoA + CO2 + NADH + H+ (R00922, EC 1.2.1.27). Catalysed by malonate-semialdehyde dehydrogenase (acetylating) / methylmalonate-semialdehyde dehydrogenase: GCM10025877_13150, GCM10025877_20870.
  L-Isoleucine <=> (S)-3-Methyl-2-oxopentanoic acid. L-Isoleucine + 2-Oxoglutarate <=> (S)-3-Methyl-2-oxopentanoic acid + L-Glutamate (R02199, EC 2.6.1.42). Catalysed by branched-chain amino acid aminotransferase: ilvE.
  L-3-Aminoisobutanoate <=> (S)-Methylmalonate semialdehyde. L-3-Aminoisobutanoate + 2-Oxoglutarate <=> (S)-Methylmalonate semialdehyde + L-Glutamate (R04188, EC 2.6.1.22). Catalysed by 4-aminobutyrate aminotransferase / (S)-3-amino-2-methylpropionate transaminase / 5-aminovalerate transaminase: gabT (GCM10025877_20480), GCM10025877_26570, GCM10025877_28630.

This pathway is Valine, leucine and isoleucine degradation - Agromyces mangrovi Wang et al. 2018.
KEGG pathway amav00280
Class: Metabolism > Amino acid metabolism
